MapMan bin: Lipid metabolism > glycerolipid biosynthesis > phosphatidate
Species: Digitaria exilis
Database: MapMan bin assignment (PLAZA 5.0)
Identifier: 5.2.1
Parent bin: Lipid metabolism > glycerolipid biosynthesis
Child terms with annotated genes: Lipid metabolism > glycerolipid biosynthesis > phosphatidate > plastidial phosphatidate biosynthesis (8); Lipid metabolism > glycerolipid biosynthesis > phosphatidate > endoplasmic reticulum phosphatidate biosynthesis (23); Lipid metabolism > glycerolipid biosynthesis > phosphatidate > mitochondrial lysophosphatidate biosynthesis (11); Lipid metabolism > glycerolipid biosynthesis > phosphatidate > diacylglycerol kinase (15)

Lipid metabolism > glycerolipid biosynthesis > phosphatidate > plastidial phosphatidate biosynthesis (8):
- DexiUA01G0024710
- Dexi2B01G0007160
- DexiUA01G0008780
- Dexi9B01G0026700
- DexiUA01G0009690
- Dexi9A01G0019390
- Dexi2A01G0007850
- Dexi9B01G0018940

Lipid metabolism > glycerolipid biosynthesis > phosphatidate > endoplasmic reticulum phosphatidate biosynthesis (23):
Dexi5A01G0032910, Dexi3B01G0032580, Dexi9A01G0046100, Dexi9B01G0023050, Dexi5B01G0038200, Dexi3B01G0023000, Dexi3B01G0020160, Dexi2B01G0027470, Dexi3A01G0019980, Dexi3A01G0022300, Dexi1B01G0001000, Dexi9B01G0009280, Dexi1A01G0001080, Dexi8A01G0016290, Dexi3B01G0020590, Dexi3A01G0031070, Dexi9B01G0045400, Dexi5A01G0038310, Dexi5B01G0033060, Dexi8B01G0014530, Dexi5B01G0030160, Dexi2A01G0028660, Dexi5A01G0029830

Lipid metabolism > glycerolipid biosynthesis > phosphatidate > mitochondrial lysophosphatidate biosynthesis (11):
- Dexi3A01G0027740
- Dexi3A01G0032430
- Dexi3B01G0028680
- Dexi3B01G0034000
- Dexi5A01G0011050
- Dexi5B01G0011340
- Dexi5B01G0021230
- Dexi8A01G0017690
- Dexi8B01G0015880
- Dexi9A01G0002400
- Dexi9B01G0002150

Lipid metabolism > glycerolipid biosynthesis > phosphatidate > diacylglycerol kinase (15):
- Dexi1B01G0028540
- Dexi3A01G0005850
- Dexi3A01G0033480
- Dexi3B01G0005870
- Dexi3B01G0034940
- Dexi5A01G0029160
- Dexi5B01G0029370
- Dexi6A01G0005860
- Dexi6A01G0009390
- Dexi6B01G0005460
- Dexi6B01G0008130
- Dexi7A01G0020080
- Dexi7B01G0020800
- Dexi9A01G0032260
- Dexi9B01G0030990
